Carbohydrate-active enzymes of one genome, by CAZy family (JGI protein ids).
Glycoside Hydrolases (GH) in 152 proteins; GlycosylTransferases (GT) in 73 proteins; Polysaccharide Lyases (PL) in 7 proteins; Carbohydrate Esterases (CE) in 11 proteins; Auxiliary Activitys (AA) in 68 proteins; Carbohydrate-Binding Modules (CBM) in 29 proteins

GH1
  1052832
  1208118
  1254025
  1195052
  1194501
GH2
  363736
  1026632
GH3
  983410
  1126278
  1196857
  934758
  928601
  961335
  928617
  1162247
  1186090
  553929
  1062654
GH5
  1127336
  1023203
  1024362
  1216712
  1040747
  1034463
  1235117
  1186614
  1128653
  1135951
  756386
  610884
  1113199
  951639
  1248778
  1184159
  501778
GH9
  1231111
GH12
  1190735
  981793
GH13
  1146949
  1170484
  1166085
  984765
  1202569
  1031669
GH13+GH133
  939385
GH13+GT5
  1005397
GH15
  1278737
GH15+CBM20
  950597
GH16
  960948
  7079
  478713
  1069376
  997865
  1124722
  470174
  1180950
  274871
  739291
  1128032
  220217
  994289
  419882
  1125658
  1111326
  945822
  1124906
  549894
  997826
GH17
  951937
  1009228
GH18
  190950
  1024423
  1124992
  508386
  1273592
  1210242
  1045457
  98429
  195463
  1069416
  1127915
GH18+CBM5
  1069429
  1191503
GH20
  1166636
  982736
  1037742
  1129968
  1166945
  1192095
GH23
  1129666
GH27
  459960
  1190836
GH28
  573949
  1235523
  148576
  1051919
  1046795
  984512
  1227771
  897616
  1051964
GH29
  1188045
  274124
GH31
  981606
  974516
  988216
  1041962
GH35
  1001867
GH37
  1008111
  1232589
GH38
  1072219
GH43
  1091268
  1165197
GH45
  951557
GH47
  996121
  1000909
  1186175
  1025105
GH51
  1148217
GH55
  1031702
  1225237
  1124451
GH63
  1015997
GH71
  1002190
  561838
GH72+CBM43
  993524
GH79
  976256
  1191845
  1282574
  1051902
  1074908
  1235985
  1038940
GH85
  1191791
GH92
  1273027
  952010
  1193520
GH95
  1028469
GH125
  1001519
GH128
  1001472
  980009
  955906
GH195
  1048072
  1180275
GHnc
  1043629
  958312
  947493
  1187693
  657225
GT1
  632799
  759158
  1057957
GT2
  1047068
  1057671
  1212513
  1227578
  1055705
  1135807
  974993
  1218850
  1022379
  1057831
  1184054
  915076
  22999
  1280296
GT3
  1115293
GT4
  1232081
  1128566
  952997
  338537
  1007620
  938340
GT8
  1237331
  1129044
  1012334
GT15
  1005533
  1248670
  1129321
  180839
GT20
  1020482
  1243336
  1129040
GT21
  1097635
GT22
  1121587
  1088140
  1104449
  755975
  1074430
  1058200
  1017780
GT24
  1213293
GT31
  954240
GT32
  939616
GT33
  993451
GT35
  1064276
GT39
  1048310
  1006338
  1076786
  997496
GT41
  1129002
GT48
  621581
  1109537
GT49
  935993
  1127150
GT50
  1006993
GT57
  968713
  939816
  1037303
GT58
  634910
GT59
  1012833
GT66
  998346
GT69
  1061121
  1130387
  1283283
GT76
  1140757
GT90
  259613
  1005094
  1130070
GTnc
  244289
  994827
PL8
  937959
  1234528
PL14
  951044
  899281
  1128765
  1240388
PL35
  7229
CE4
  997152
  1169430
  1019705
CE8
  1174319
  561644
CE9
  947312
CE16
  1193424
  963255
CEnc
  981518
  592561
  516441
AA1
  1034573
  1113421
  949974
  959762
  957161
  948728
  1056536
  1151051
  1127828
  1113427
  610236
  451915
  19185
  1037338
  964191
  1033355
  548385
  1059809
  644081
  953457
  959498
  954764
  1146926
  1115373
  963674
  376847
  1238013
  1247293
  1175751
AA2
  189050
AA3
  1207216
  307395
  1131526
  1180175
  1207212
  938447
  586627
  1116393
  1198910
  1185075
  1184545
  1207244
  1190563
  340726
  726697
  1184546
  1255674
  688831
  143777
  952985
  1134930
  1276515
  1207260
  1130924
  1207206
  1195188
AA5
  1104499
  954995
  1032315
  1131304
  1032158
  1015089
AA6
  1276555
  139104
  1073373
AA9
  1150867
AA14
  1147047
  1130538
CBM5+CBM5
  1188630
CBM12
  1131589
CBM13
  980040
  573875
  1277893
  510108
  1197811
  1197791
  1030630
  272585
  577142
CBM13+CBM13
  390819
CBM18+GH16
  1148333
CBM21
  1023117
  952943
CBM48
  937026
CBM48+GH13
  351732
CBM50
  1172297
  1175932
  1022446
CBM50+CBM50
  709936
  1042362
CBMnc
  1220488
  466119
  997792

Together, these records describe Suillus fuscotomentosus FC203 v1.0 (Suifus1).